TRNA-queuosine biosynthesis in Aquicella lusitana

Class: tRNA modification. Proteins placed by automatic annotation (unreviewed entries).

Member: preQ1 synthase (EC 1.7.1.13). Genes: queF (C8D86_10537, A0A370GX73)
  7-aminomethyl-7-carbaguanine + 2 NADP(+) = 7-cyano-7-carbaguanine + 2 NADPH + 3 H(+) [RHEA:13409]
Member: S-adenosylmethionine:tRNA ribosyltransferase-isomerase (EC 2.4.99.17). Genes: queA (C8D86_10435, A0A370GYI0)
  7-aminomethyl-7-carbaguanosine(34) in tRNA + S-adenosyl-L-methionine = epoxyqueuosine(34) in tRNA + adenine + L-methionine + 2 H(+) [RHEA:32155]
Member: epoxyqueuosine reductase (EC 1.17.99.6). Genes: queG (C8D86_11933, A0A370GCH0)
  epoxyqueuosine(34) in tRNA + AH2 = queuosine(34) in tRNA + A + H2O [RHEA:32159]
